Integrated stress response (ISR) signaling pathway - Halobacterium sp. DL1
KEGG pathway hdl04156
Organism: Halobacterium sp. DL1 (Prokaryotes > Archaea > Methanobacteriota > Halobacterium)
The steps and any description are KEGG's general ones. This genome's genes are matched to them by orthology.
Class: Cellular Processes > Cell growth and death

## Genes
* HALDL1_06895: translation initiation factor IF-2 [K03237]
* HALDL1_09780: translation initiation factor 2 subunit beta [K03238]
* HALDL1_15150: translation initiation factor 2 subunit gamma [K03242]
* HALDL1_12435: translation initiation factor aIF-2B subunit alpha [K03680]
* HALDL1_04235: tRNA-Met [K14230]
* HALDL1_06925: tRNA-Met [K14230]
* HALDL1_12950: tRNA-Met [K14230]
* dnaK (HALDL1_06600): molecular chaperone DnaK [K04043]
* HALDL1_02360: thermosome subunit [K04077; EC 5.6.1.7]
* HALDL1_04445: hypothetical protein [K04077; EC 5.6.1.7]
* HALDL1_15345: thermosome subunit [K04077; EC 5.6.1.7]
